A KEGG organism pathway
Organism: Chitinophaga caeni (Prokaryotes > Bacteria > Bacteroidota > Chitinophaga)
Genes are placed on KEGG's reference pathway by orthology. The organism may not use every step.

## Reaction sequence 1
(1) Phosphatidate => CDP-diacylglycerol. CTP + Phosphatidate <=> Diphosphate + CDP-diacylglycerol (R01799, EC 2.7.7.41). Catalysed by phosphatidate cytidylyltransferase: COR50_04595.
(2) CDP-diacylglycerol => Phosphatidylserine. CDP-diacylglycerol + L-Serine <=> CMP + Phosphatidylserine (R01800, EC 2.7.8.8). Catalysed by CDP-diacylglycerol---serine O-phosphatidyltransferase: COR50_09120.
(3) Phosphatidylserine => Phosphatidylethanolamine. Phosphatidylserine <=> Phosphatidylethanolamine + CO2 (R02055, EC 4.1.1.65). Catalysed by phosphatidylserine decarboxylase: COR50_04600.

## Further reactions
Phosphatidylcholine => Choline phosphate + 1,2-Diacyl-sn-glycerol. Phosphatidylcholine + H2O <=> 1,2-Diacyl-sn-glycerol + Choline phosphate (R01312, EC 3.1.4.3). Catalysed by phospholipase C: COR50_11735, COR50_16855.
sn-Glycero-3-phosphocholine => sn-Glycerol 3-phosphate + Choline. sn-Glycero-3-phosphocholine + H2O <=> Choline + sn-Glycerol 3-phosphate (R01030, EC 3.1.4.46). Catalysed by glycerophosphoryl diester phosphodiesterase: COR50_09625.
sn-Glycerol 3-phosphate <=> Glycerone phosphate. sn-Glycerol 3-phosphate + NAD+ <=> Glycerone phosphate + NADH + H+ (R00842, EC 1.1.1.94). Catalysed by glycerol-3-phosphate dehydrogenase (NAD(P)+): COR50_00165, COR50_06385.
1-Acyl-sn-glycerol 3-phosphate => Phosphatidate. Phosphatidate + CoA <=> 1-Acyl-sn-glycerol 3-phosphate + Acyl-CoA (R02241, EC 2.3.1.51). Catalysed by 1-acyl-sn-glycerol-3-phosphate acyltransferase: COR50_20905.
sn-Glycerol 3-phosphate <=> Glycerone phosphate. sn-Glycerol 3-phosphate + NADP+ <=> Glycerone phosphate + NADPH + H+ (R00844, EC 1.1.1.94). Catalysed by glycerol-3-phosphate dehydrogenase (NAD(P)+): COR50_00165, COR50_06385.
sn-Glycerol 3-phosphate <=> Glycerone phosphate. sn-Glycerol 3-phosphate + FAD <=> Glycerone phosphate + FADH2 (R00848, EC 1.1.5.3). Catalysed by glycerol-3-phosphate dehydrogenase: COR50_09615.
CDP-glycerol => sn-Glycerol 3-phosphate. CDP-glycerol + H2O <=> CMP + sn-Glycerol 3-phosphate (R00855, EC 3.6.1.16). Catalysed by manganese-dependent ADP-ribose/CDP-alcohol diphosphatase: COR50_00170.
sn-Glycerol 3-phosphate => 1-Acyl-sn-glycerol 3-phosphate. Acyl phosphate + sn-Glycerol 3-phosphate <=> 1-Acyl-sn-glycerol 3-phosphate + Orthophosphate (R12241, EC 2.3.1.275). Catalysed by acyl phosphate:glycerol-3-phosphate acyltransferase: plsY (COR50_21290).
Phosphatidylethanolamine => Ethanolamine phosphate + 1,2-Diacyl-sn-glycerol. Phosphatidylethanolamine + H2O <=> 1,2-Diacyl-sn-glycerol + Ethanolamine phosphate (R02052, EC 3.1.4.3). Catalysed by phospholipase C: COR50_11735, COR50_16855.
sn-Glycero-3-phosphoethanolamine => Ethanolamine + sn-Glycerol 3-phosphate. sn-Glycero-3-phosphoethanolamine + H2O <=> Ethanolamine + sn-Glycerol 3-phosphate (R01470, EC 3.1.4.46). Catalysed by glycerophosphoryl diester phosphodiesterase: COR50_09625.
Phosphatidylglycerol => 1,2-Diacyl-sn-glycerol + 1,2-Diacyl-sn-glycerol. Phosphatidylglycerol + H2O <=> 1,2-Diacyl-sn-glycerol + sn-Glycerol 3-phosphate (R02027, EC 3.1.4.3). Catalysed by phospholipase C: COR50_11735, COR50_16855.
Phosphatidylglycerol => Cardiolipin. 2 Phosphatidylglycerol <=> Cardiolipin + Glycerol (R07390, EC 2.7.8.-). Catalysed by cardiolipin synthase A/B: cls (COR50_20355).

The pathway described above: Glycerophospholipid metabolism - Chitinophaga caeni
KEGG pathway cbae00564
Class: Metabolism > Lipid metabolism

## Modules complete in this genome
Phosphatidylethanolamine (PE) biosynthesis, PA => PS => PE (M00093)
